NAD(+) biosynthesis in Bacterioplanes sanyensis

Class: Cofactor biosynthesis. Proteins placed by automatic annotation (unreviewed entries).

Sub-pathway: iminoaspartate from L-aspartate (oxidase route)
Step 1 of 1: L-aspartate oxidase (EC 1.4.3.16). Genes: CHH28_11110 (A0A222FLU2)
  L-aspartate + O2 = iminosuccinate + H2O2 [RHEA:25876]

Sub-pathway: nicotinate D-ribonucleotide from quinolinate
Step 1 of 1: nicotinate-nucleotide diphosphorylase (carboxylating) (EC 2.4.2.19). Genes: CHH28_09780 (A0A222FJX9)
  nicotinate beta-D-ribonucleotide + CO2 + diphosphate = quinolinate + 5-phospho-alpha-D-ribose 1-diphosphate + 2 H(+) [RHEA:12733]

Sub-pathway: deamido-NAD(+) from nicotinate D-ribonucleotide
Step 1 of 1: nicotinate-nucleotide adenylyltransferase (EC 2.7.7.18). Genes: nadD (CHH28_19555, A0A222FQQ2)
  nicotinate beta-D-ribonucleotide + ATP + H(+) = deamido-NAD(+) + diphosphate [RHEA:22860]

Sub-pathway: NAD(+) from deamido-NAD(+) (L-Gln route)
Step 1 of 1: NAD(+) synthase (glutamine-hydrolyzing) (EC 6.3.5.1). Genes: nadE (CHH28_09635, A0A222FIQ1)
  deamido-NAD(+) + L-glutamine + ATP + H2O = L-glutamate + AMP + diphosphate + NAD(+) + H(+) [RHEA:24384]

Not placed at a step:
Other members. Genes: CHH28_12620 (A0A222FLS1)
